A KEGG organism pathway
Organism: Borreliella bissettii (Prokaryotes > Bacteria > Spirochaetota > Borreliella)
Derived from the reference map by orthology, which does not show that the pathway is active here.
Only part of this genome's gene assignments is listed here.

Genes:
* ligA (BbiDN127_0554): DNA ligase, NAD-dependent [K01972; EC 6.5.1.2]
* dnaE (BbiDN127_0582): DNA polymerase III, alpha subunit [K02337; EC 2.7.7.7]
* dnaN (BbiDN127_0440): DNA polymerase III, beta subunit [K02338; EC 2.7.7.7]
* BbiDN127_0457: DNA polymerase III, delta subunit [K02340; EC 2.7.7.7]
* dnaX (BbiDN127_0467): DNA polymerase III, subunits gamma and tau [K02343; EC 2.7.7.7]
* BbiDN127_0779: DNA polymerase III subunit gamma\/tau [K02343; EC 2.7.7.7]
* ssb (BbiDN127_0113): single-strand DNA-binding protein [K03111]
* mutS (BbiDN127_0813): DNA mismatch repair protein MutS [K03555]
* mutL (BbiDN127_0210): DNA mismatch repair protein MutL [K03572]
* BbiDN127_0341: uvrD\/REP helicase family protein [K03657; EC 5.6.2.4]
* BbiDN127_0611: uvrD\/REP helicase family protein [K03657; EC 5.6.2.4]
* recJ (BbiDN127_0253): single-stranded-DNA-specific exonuclease [K07462; EC 3.1.-.-]

The pathway described above: Mismatch repair - Borreliella bissettii
KEGG pathway bbs03430
Class: Genetic Information Processing > Replication and repair
